Organism: Arabis alpina
Source: PlantRegMap
Method: promoter motif matches that lie in conserved elements or pass the FunTFBS conservation filter

Targets with a functional binding site (FunTFBS) (27):
AALP_AA1G000500, AALP_AA1G101000, AALP_AA1G122200, AALP_AA1G157700, AALP_AA2G054100, AALP_AA2G091000, AALP_AA2G164800, AALP_AA2G222300, AALP_AA2G242500, AALP_AA3G115500, AALP_AA3G163300, AALP_AA3G220900, AALP_AA4G053200, AALP_AA4G055400, AALP_AA4G083400, AALP_AA4G162100, AALP_AA4G179300, AALP_AA4G188400, AALP_AA5G257000, AALP_AA6G264900, AALP_AA7G041200, AALP_AA7G175900, AALP_AA8G045700, AALP_AA8G330900, AALP_AA8G399800,
AALP_AA8G498400, AALP_AA8G508800

Targets with a motif in a conserved element (106):
AALP_AA8G454900, AALP_AA6G198100, AALP_AA4G107700, AALP_AA8G502600, AALP_AA8G178500, AALP_AA8G146900, AALP_AA3G081800, AALP_AA7G147400, AALP_AA6G351800, AALP_AA8G203300, AALP_AA2G152300, AALP_AA6G014700, AALP_AA1G032100, AALP_AA8G503800, AALP_AA7G068900, AALP_AA6G139900, AALP_AA8G353600, AALP_AA3G174700, AALP_AA8G111900, AALP_AA2G220500, AALP_AA3G155900, AALP_AA7G134800, AALP_AA8G460200, AALP_AA1G108100, AALP_AA2G152400,
AALP_AA5G210400, AALP_AA1G211200, AALP_AA8G012900, AALP_AA1G191100, AALP_AA5G039200, AALP_AA6G295000, AALP_AA2G253300, AALP_AA3G175100, AALP_AA3G100100, AALP_AA1G126200, AALP_AA5G038800, AALP_AA8G511900, AALP_AA1G329000, AALP_AA8G031500, AALP_AA8G379700, AALP_AA5G137800, AALP_AA2G112400, AALP_AA3G039600, AALP_AA2G113800, AALP_AA3G102700, AALP_AA5G144600, AALP_AA7G199700, AALP_AA8G288000, AALP_AA8G359800, AALP_AA8G473500,
AALP_AA5G223200, AALP_AA1G028100, AALP_AA4G220300, AALP_AA8G396100, AALP_AA8G468800, AALP_AA2G175800, AALP_AA3G266500, AALP_AA6G337900, AALP_AA6G165800, AALP_AA3G132800, AALP_AA5G089100, AALP_AA1G176500, AALP_AA2G148500, AALP_AA8G140500, AALP_AA7G114700, AALP_AA1G028000, AALP_AA8G511800, AALP_AA1G143000, SOC1, AALP_AA6G238300, AALP_AA6G143300, AALP_AA1G294100, AALP_AAs63141U000100, AALP_AA2G047700, AALP_AA7G027800,
AALP_AA1G214400, AALP_AA3G374700, AALP_AA1G195500, AALP_AA1G090400, AALP_AA1G022900, AALP_AA3G224000, AALP_AA6G021600, AALP_AA2G256400, AALP_AA8G140400, AALP_AA7G056200, AALP_AA8G047200, AALP_AA3G340300, AALP_AA6G304600, AALP_AA8G142400, AALP_AA3G374600, AALP_AA1G085700, AALP_AA5G201300, AALP_AA1G211900, AALP_AA6G349300, AALP_AA6G159600, AALP_AA3G130600, AALP_AA5G122800, AALP_AA2G155200, AALP_AA4G264600, AALP_AA8G012800,
AALP_AA4G103600, AALP_AA6G234500, AALP_AA5G009600, AALP_AA7G152400, AALP_AA1G176100, AALP_AA4G094900

Regulon: AALP_AA4G236300 targets
